# Vesicle trafficking > endocytic trafficking > ESCRT-mediated sorting > ESCRT-III complex > associated component FREE1

Organism: Capsicum annuum
Source: MapMan bin assignment (PLAZA 5.0)

Genes assigned to this bin (3):
- CAN.G2331.3
- CAN.G2331.1
- CAN.G311.51

Identifier: 22.4.1.3.7
Parent bin: Vesicle trafficking > endocytic trafficking > ESCRT-mediated sorting > ESCRT-III complex
